Organism: Asparagus officinalis
Source: MapMan bin assignment (PLAZA 5.0)

Kinase (2):
evm.TU.AsparagusV1_07.1119.V1.1, evm.TU.AsparagusV1_05.224.V1.1

MapMan bin: Cellular respiration > pyruvate oxidation > mitochondrial pyruvate dehydrogenase complex > regulation
Identifier: 2.2.1.4
Parent bin: Cellular respiration > pyruvate oxidation > mitochondrial pyruvate dehydrogenase complex
Child terms with annotated genes: Cellular respiration > pyruvate oxidation > mitochondrial pyruvate dehydrogenase complex > regulation > pyruvate dehydrogenase kinase (2)
